Glycerol fermentation in Thamnidium elegans

Class: Polyol metabolism. Proteins placed by automatic annotation (unreviewed entries).

Sub-pathway: glycerone phosphate from glycerol (oxidative route)
Step 2 of 2: glycerone kinase (EC 2.7.1.29); triokinase (EC 2.7.1.28). Genes: INT48_007623 (A0A8H7SS77)
  dihydroxyacetone + ATP = dihydroxyacetone phosphate + ADP + H(+) [RHEA:15773]
  D-glyceraldehyde + ATP = D-glyceraldehyde 3-phosphate + ADP + H(+) [RHEA:13941]
